A KEGG organism pathway
Organism: Pectinophora gossypiella (pink bollworm) (Eukaryotes > Animals > Insects > Lepidoptera)
Projected from a reference pathway through KEGG orthologs, so not all of it need apply to this organism.

Interactions and regulation (reference wiring, genes placed by orthology)
  ptc inhibits 126373554 [SMO].
  hh binds boi.
  hh activates ptc by binding.
  boi binds ptc.
  Su(fu) binds ci.
  cos binds ci, fu, Pka-C1 group (Pka-C1, 126366072 [PKA], 126366074 [PKA], 126366096 [PKA], 126369123 [PKA]), CKIalpha/gish/dco and sgg.
  sgg activates ci by phosphorylation.
  CKIalpha/gish/dco activates ci by phosphorylation.
  Pka-C1 group activates ci by phosphorylation.
  Smurf activates ptc.
  fu inhibits Su(fu).
  fu activates cos and ci by phosphorylation.
  Su(fu) inhibits ci.
  cos binds 126373554 [SMO].
  CKIalpha/gish/dco activates 126373554 [SMO] by phosphorylation.
  Pka-C1 group activates 126373554 [SMO] by phosphorylation.
  Gprk2 activates 126373554 [SMO] by phosphorylation.
  The complex of slmb + Cul1 + SkpA + Roc1a ubiquitinates ci.
  ci represses expression of rdx/126375700 [SPOP], ptc, dpp and 126378454 [EN].
  The complex of Cul3 + rdx/126375700 [SPOP] ubiquitinates ci.
  ci induces expression of rdx/126375700 [SPOP], ptc, dpp and 126378454 [EN].

Genes
  ptc (126372795): protein patched [K06225]
  126373554: protein smoothened-like isoform X1 [K06226]
  cos (126367998): kinesin-like protein costa [K06227]
  fu (126367254): serine/threonine-protein kinase fused [K06228; EC 2.7.11.1]
  126366072: cAMP-dependent protein kinase catalytic subunit alpha-like [K04345; EC 2.7.11.11]
  126366074: cAMP-dependent protein kinase catalytic subunit 1-like [K04345; EC 2.7.11.11]
  126366096: cAMP-dependent protein kinase catalytic subunit alpha-like [K04345; EC 2.7.11.11]
  126369123: cAMP-dependent protein kinase catalytic subunit alpha-like [K04345; EC 2.7.11.11]
  Pka-C1 (126371494): cAMP-dependent protein kinase catalytic subunit 1 [K04345; EC 2.7.11.11]
  CKIalpha (126377147): casein kinase I isoform X1 [K08957; EC 2.7.11.1]
  gish (126370961): casein kinase I isoform X1 [K08958; EC 2.7.11.1]
  dco (126368800): casein kinase I isoform X1 [K08960; EC 2.7.11.1]
  sgg (126373148): glycogen synthase kinase-3 beta isoform X1 [K03083; EC 2.7.11.26]
  ci (126377808): transcriptional activator cubitus interruptus [K16799]
  Su(fu) (126378778): suppressor of fused homolog isoform X1 [K06229]
  slmb (126378891): F-box/WD repeat-containing protein 11 [K03362]
  Cul1 (126378363): cullin-1 [K03347]
  SkpA (126366141): S-phase kinase-associated protein 1 [K03094]
  Roc1a (126366142): RING-box protein 1A isoform X1 [K03868; EC 2.3.2.32]
  rdx (126369665): speckle-type POZ protein isoform X1 [K10523]
  126375700: speckle-type POZ protein-like [K10523]
  dpp (126368053): protein decapentaplegic isoform X1 [K04662]
  126378454: segmentation polarity homeobox protein engrailed-like isoform X1 [K09319]
  hh (126369876): indian hedgehog protein [K06224]
  rasp (126374984): protein-cysteine N-palmitoyltransferase Rasp isoform X1 [K24678; EC 2.3.1.-]
  disp (126367010): protein dispatched [K24680]
  boi (126373297): interference hedgehog-like [K20245]
  Smurf (126368793): E3 ubiquitin-protein ligase SMURF2 [K04678; EC 2.3.2.26]
  Gprk2 (126376972): G protein-coupled receptor kinase 2 [K08291; EC 2.7.11.16]
  Cul3 (126367282): cullin-3-B [K03869]

The pathway described above: Hedgehog signaling pathway - fly - Pectinophora gossypiella (pink bollworm)
KEGG pathway pgw04341
Class: Environmental Information Processing > Signal transduction
